One subsystem of EMBL GEMs Paracoccus saliphilus DSM 18447, a genome-scale metabolic model of Paracoccus saliphilus DSM 18447: 124 reactions and 103 genes.
The model file names no subsystems; reactions are grouped by the subsystem or pathway that their identifiers have in BiGG, VMH, KEGG or MetaCyc, so a group may be only a fragment of its pathway.

- Chorismate + L-Glutamine => 4-amino-4-deoxychorismate + L-Glutamate in the cytosol. 4-amino-4-deoxychorismate synthase (EC 2.6.1.85), encoded by WP_076526023.1.
- 4-amino-4-deoxychorismate => 4-Aminobenzoate + H+ + Pyruvate in the cytosol. 4-aminobenzoate synthase (EC 4.1.3.38), encoded by WP_076523681.1 or WP_076526023.1.
- 4-Aminobenzoate + 6-hydroxymethyl-dihydropterin pyrophosphate => Dihydropteroate + Diphosphate in the cytosol. Dihydropteroate synthase (EC 2.5.1.15), encoded by WP_084202857.1.
- ATP + Dihydropteroate + L-Glutamate => ADP + 7,8-Dihydrofolate + H+ + Phosphate in the cytosol. Dihydrofolate synthase (EC 6.3.2.17), encoded by WP_076522468.1.
- 7,8-Dihydrofolate + H+ + NADPH <=> NADP+ + 5,6,7,8-Tetrahydrofolate in the cytosol. Dihydrofolate reductase (EC 1.5.1.3), no gene assigned.
- Glyceraldehyde 3-phosphate + H+ + Pyruvate => CO2 + 1-deoxy-D-xylulose 5-phosphate in the cytosol. 1-deoxy-D-xylulose 5-phosphate synthase (EC 2.2.1.7), encoded by WP_076527212.1.
- 1-deoxy-D-xylulose 5-phosphate + H+ + NADPH => 2-C-methyl-D-erythritol 4-phosphate + NADP+ in the cytosol. 1-deoxy-D-xylulose reductoisomerase (EC 1.1.1.267), encoded by WP_076525672.1.
- 2-C-methyl-D-erythritol 4-phosphate + CTP + H+ => 4-(cytidine 5'-diphospho)-2-C-methyl-D-erythritol + Diphosphate in the cytosol. 2-C-methyl-D-erythritol 4-phosphate cytidylyltransferase (EC 2.7.7.60), encoded by WP_076524355.1.
- 4-(cytidine 5'-diphospho)-2-C-methyl-D-erythritol + ATP => 2-phospho-4-(cytidine 5'-diphospho)-2-C-methyl-D-erythritol + ADP + H+ in the cytosol. 4-(cytidine 5'-diphospho)-2-C-methyl-D-erythritol kinase (EC 2.7.1.148), encoded by WP_084203045.1.
- 2-phospho-4-(cytidine 5'-diphospho)-2-C-methyl-D-erythritol => 2-C-methyl-D-erythritol 2,4-cyclodiphosphate + CMP in the cytosol. 2-C-methyl-D-erythritol 2,4-cyclodiphosphate synthase (EC 4.6.1.12), encoded by WP_076524355.1.
- 2-C-methyl-D-erythritol 2,4-cyclodiphosphate + NADH => 1-hydroxy-2-methyl-2-(E)-butenyl 4-diphosphate + H2O + NAD+ in the cytosol. 2C-methyl-D-erythritol 2,4 cyclodiphosphate dehydratase, encoded by WP_076527098.1.
- H+ + 1-hydroxy-2-methyl-2-(E)-butenyl 4-diphosphate + NADH => Dimethylallyl diphosphate + H2O + NAD+ in the cytosol. 1-hydroxy-2-methyl-2-(E)-butenyl 4-diphosphate reductase (dmpp) (EC 1.17.1.2), encoded by WP_076523212.1 or WP_076528126.1.
- Dimethylallyl diphosphate + Isopentenyl diphosphate => Geranyl diphosphate + Diphosphate in the cytosol. Dimethylallyltranstransferase (EC 2.5.1.1), encoded by WP_076527213.1 or WP_076527376.1.
- Geranyl diphosphate + Isopentenyl diphosphate => Farnesyl diphosphate + Diphosphate in the cytosol. Geranyltranstransferase (EC 2.5.1.10), encoded by WP_076527213.1 or WP_076527376.1.
- Farnesyl diphosphate + H2O + Protoheme => Heme O + Diphosphate in the cytosol. Heme O synthase (EC 2.5.1.-), encoded by WP_076524747.1.
- Farnesyl diphosphate + 5 Isopentenyl diphosphate => All-trans-Octaprenyl diphosphate + 5 Diphosphate in the cytosol. Octaprenyl pyrophosphate synthase (EC 2.5.1.90), encoded by WP_076527376.1.
- 1,4-Dihydroxy-2-naphthoate + All-trans-Octaprenyl diphosphate => 2-Demethylmenaquinone 8 + CO2 + H+ + Diphosphate in the cytosol. 1,4-dihydroxy-2-naphthoate octaprenyltransferase, no gene assigned.
- 2-Demethylmenaquinone 8 + S-Adenosyl-L-methionine => S-Adenosyl-L-homocysteine + H+ + Menaquinone 8 in the cytosol. S-adenosylmethione:2-demethylmenaquinone methyltransferase, encoded by WP_076522360.1 or WP_076526731.1.
- 4-Hydroxybenzoate + All-trans-Octaprenyl diphosphate => 3-Octaprenyl-4-hydroxybenzoate + Diphosphate in the cytosol. Hydroxybenzoate octaprenyltransferase (EC 2.5.1.39), encoded by WP_076522430.1.
- 3-Octaprenyl-4-hydroxybenzoate + H+ => 2-Octaprenylphenol + CO2 in the cytosol. Octaprenyl-hydroxybenzoate decarboxylase (EC 4.1.1.98), no gene assigned.
- 2-Octaprenylphenol + 0.5 O2 => 2-Octaprenyl-6-hydroxyphenol in the cytosol. 2-Octaprenylphenol hydroxylase, encoded by WP_076522361.1.
- Farnesyl diphosphate + 8 Isopentenyl diphosphate => 8 Diphosphate + Undecaprenyl diphosphate in the cytosol. Undecaprenyl diphosphate synthase (EC 2.5.1, 2.5.1.31, 2.5.1.), encoded by WP_076525668.1.
- H+ + 1-hydroxy-2-methyl-2-(E)-butenyl 4-diphosphate + NADH => H2O + Isopentenyl diphosphate + NAD+ in the cytosol. 1-hydroxy-2-methyl-2-(E)-butenyl 4-diphosphate reductase (ipdp) (EC 1.17.1.2), encoded by WP_076523212.1 or WP_076528126.1.
- 1-deoxy-D-xylulose 5-phosphate + NAD+ + O-Phospho-4-hydroxy-L-threonine => CO2 + H+ + 2 H2O + NADH + Pyridoxine 5'-phosphate + Phosphate in the cytosol. Pyridoxine 5'-phosphate synthase, encoded by WP_076525875.1 or (WP_076525244.1 and WP_076527251.1).
- O2 + Pyridoxine 5'-phosphate => Hydrogen peroxide + Pyridoxal 5'-phosphate in the cytosol. Pyridoxine 5'-phosphate oxidase (EC 1.4.3.5), encoded by WP_076525447.1.
- D-Alanine + Pyridoxal 5'-phosphate => Pyridoxamine 5'-phosphate + Pyruvate in the cytosol. D-alanine transaminase, encoded by WP_076525078.1.
- H2O + Pyridoxamine 5'-phosphate => Phosphate + Pyridoxamine in the cytosol. Hypothetical enyme (EC 3.1.3.74), no gene assigned.
- ATP + Pyridoxamine => ADP + H+ + Pyridoxamine 5'-phosphate in the cytosol. Pyridoxamine kinase (EC 2.7.1.35), encoded by WP_076525503.1.
- H2O + O2 + Pyridoxamine 5'-phosphate => Hydrogen peroxide + Ammonium + Pyridoxal 5'-phosphate in the cytosol. Pyridoxamine 5'-phosphate oxidase (EC 1.4.3.5), encoded by WP_076525447.1.
- L-Alanine + Pyridoxal 5'-phosphate => Pyridoxamine 5'-phosphate + Pyruvate in the cytosol. Alanine transaminase, encoded by WP_076525078.1.
- ATP + L-Cysteine + 1-deoxy-D-xylulose 5-phosphate + L-Tyrosine => 4-Methyl-5-(2-phosphoethyl)-thiazole + L-Alanine + AMP + CO2 + H+ + H2O + Diphosphate + 4-Hydroxy-benzyl alcohol in the cytosol. Thiazole phosphate synthesis, encoded by WP_076528187.1.
- 2-Methyl-4-amino-5-hydroxymethylpyrimidine diphosphate + 4-Methyl-5-(2-phosphoethyl)-thiazole + H+ => Diphosphate + Thiamin monophosphate in the cytosol. Thiamine-phosphate diphosphorylase (EC 2.5.1.3), encoded by WP_076524427.1 or WP_076528252.1.
- ATP + Thiamin monophosphate => ADP + Thiamine diphosphate in the cytosol. Thiamine-phosphate kinase (EC 2.7.4.16), no gene assigned.
- H2O + Thiamine diphosphate => H+ + Phosphate + Thiamin monophosphate in the cytosol. Thiamin pyrophosphatase (EC 3.6.1.15), encoded by WP_076527344.1.
- ATP + L-Cysteine + L-Glutamate => ADP + Gamma-L-Glutamyl-L-cysteine + H+ + Phosphate in the cytosol. Gamma-glutamylcysteine synthetase (EC 6.3.2.2), no gene assigned.
- ATP + Gamma-L-Glutamyl-L-cysteine + Glycine => ADP + Reduced glutathione + H+ + Phosphate in the cytosol. Glutathione synthetase (EC 6.3.2.3), encoded by WP_076528206.1.
- Formaldehyde + Reduced glutathione <=> Hydroxymethylglutathione in the cytosol. Formaldehyde glutathione ligase (spontaneous) (EC 4.4.1.22), spontaneous (no gene).
- Hydroxymethylglutathione + NAD+ <=> S-Formylglutathione + H+ + NADH in the cytosol. Formaldehyde dehydrogenase (EC 1.1.1, 1.1.1.284), encoded by WP_076522208.1.
- S-Formylglutathione + H2O => Formate + Reduced glutathione + H+ in the cytosol. S-Formylglutathione hydralase (EC 3.1.2.12), encoded by WP_076522211.1.
- Oxidized glutathione + H+ + NADPH <=> 2 Reduced glutathione + NADP+ in the cytosol. Glutathione oxidoreductase (EC 1.8.1.7), encoded by WP_076525700.1.
- ATP + L-Glutamate + TRNA (Glu) => AMP + L-Glutamyl-tRNA(Glu) + Diphosphate in the cytosol. Glutamyl-tRNA synthetase (EC 6.1.1.24), encoded by WP_076523170.1 or WP_076527277.1.
- L-Glutamyl-tRNA(Glu) + H+ + NADPH => L-Glutamate 1-semialdehyde + NADP+ + TRNA (Glu) in the cytosol. Glutamyl-tRNA reductase (EC 1.2.1.70), no gene assigned.
- L-Glutamate 1-semialdehyde <=> 5-Amino-4-oxopentanoate in the cytosol. Glutamate-1-semialdehyde aminotransferase (EC 5.4.3.8), encoded by WP_076523997.1.
- 2 5-Amino-4-oxopentanoate => H+ + 2 H2O + Porphobilinogen in the cytosol. Porphobilinogen synthase (EC 4.2.1.24), encoded by WP_076526019.1.
- H2O + 4 Porphobilinogen => Hydroxymethylbilane + 4 Ammonium in the cytosol. Hydroxymethylbilane synthase (EC 4.3.1.8), encoded by WP_076526284.1.
- Hydroxymethylbilane => H2O + Uroporphyrinogen III in the cytosol. Uroporphyrinogen-III synthase (EC 4.2.1.75), encoded by WP_076524966.1.
- 2 S-Adenosyl-L-methionine + Uroporphyrinogen III => 2 S-Adenosyl-L-homocysteine + Dihydrosirohydrochlorin + H+ in the cytosol. Uroporphyrinogen methyltransferase (EC 2.1.1.107), encoded by WP_076524966.1.
- Dihydrosirohydrochlorin + NAD+ => H+ + NADH + Sirohydrochlorin in the cytosol. Sirohydrochlorin dehydrogenase (NAD) (EC 1.3.1.76), encoded by WP_076524966.1.
- Fe2+ + Sirohydrochlorin => 3 H+ + Siroheme in the cytosol. Sirohydrochlorin ferrochelatase (EC 4.99.1.4), encoded by WP_076524966.1.
- 4 H+ + Uroporphyrinogen III => 4 CO2 + Coproporphyrinogen III in the cytosol. Uroporphyrinogen decarboxylase (uroporphyrinogen III) (EC 4.1.1.37), encoded by WP_076526282.1.
- Coproporphyrinogen III + 2 H+ + O2 => 2 CO2 + 2 H2O + Protoporphyrinogen IX in the cytosol. Coproporphyrinogen oxidase (O2 required) (EC 1.3.3.3), encoded by WP_076526046.1.
- 1.5 O2 + Protoporphyrinogen IX => 3 H2O + Protoporphyrin in the cytosol. Protoporphyrinogen oxidase (aerobic) (EC 1.3.3.4), encoded by WP_076522193.1 or WP_076527135.1.
- Fe2+ + Protoporphyrin => 2 H+ + Protoheme in the cytosol. Ferrochelatase (EC 4.99.1.1), encoded by WP_076526184.1.
- 2 S-Adenosyl-L-methionine + Coproporphyrinogen III => 2 CO2 + 2 5'-Deoxyadenosine + 2 L-Methionine + Protoporphyrinogen IX in the cytosol. Oxygen Independent coproporphyrinogen-III oxidase (EC 1.3.99.22), encoded by WP_076522200.1.
- 5'-Deoxyadenosine + H2O => 5'-deoxyribose + Adenine in the cytosol. 5'-deoxyadenosine nuclosidase, no gene assigned.
- L-Glutamate + 2-Oxo-3-hydroxy-4-phosphobutanoate <=> 2-Oxoglutarate + O-Phospho-4-hydroxy-L-threonine in the cytosol. O-Phospho-4-hydroxy-L-threonine:2-oxoglutarate aminotransferase (EC 2.6.1.52), no gene assigned.
- H2O + O-Phospho-4-hydroxy-L-threonine => 4-Hydroxy-L-threonine + Phosphate in the cytosol. 4-Hydroxy-L-threonine synthase (EC 4.2.3.1), encoded by WP_076524737.1.
- 4-Hydroxy-L-threonine + ATP => ADP + H+ + O-Phospho-4-hydroxy-L-threonine in the cytosol. 4-Hydroxy-L-threonine kinase (EC 2.7.1), encoded by WP_076528616.1.
- 2-Demethylmenaquinol 8 + S-Adenosyl-L-methionine => S-Adenosyl-L-homocysteine + H+ + Menaquinol 8 in the cytosol. S-adenosylmethione:2-demthylmenaquinole methyltransferase (menaquinone 8) (EC 2.1.1.163), encoded by WP_076522360.1.
- 5-amino-1-(5-phospho-D-ribosyl)imidazole + H2O => 4-Amino-2-methyl-5-phosphomethylpyrimidine + 2 Formate + 4 H+ in the cytosol. 4-amino-2-methyl-5-phosphomethylpyrimidine synthetase, encoded by WP_076528181.1.
- 4-Amino-2-methyl-5-phosphomethylpyrimidine + ATP => 2-Methyl-4-amino-5-hydroxymethylpyrimidine diphosphate + ADP in the cytosol. Phosphomethylpyrimidine kinase (EC 2.7.4.7), encoded by WP_076524427.1 or WP_076525157.1.
- 2-Methyl-4-amino-5-hydroxymethylpyrimidine diphosphate + H2O => 4-Amino-2-methyl-5-phosphomethylpyrimidine + H+ + Phosphate in the cytosol. 2-Methyl-4-amino-5-hydroxymethylpyrimidine diphosphatase, encoded by WP_076527344.1.
- 5-amino-1-(5-phospho-D-ribosyl)imidazole + H2O + NAD+ => 4-Amino-2-methyl-5-phosphomethylpyrimidine + 2 Formate + 3 H+ + NADH in the cytosol. 4-amino-2-methyl-5-phosphomethylpyrimidine synthetase, encoded by WP_076528181.1.
- L-Aspartate + Fumarate => H+ + Iminoaspartate + Succinate in the cytosol. L-aspartate oxidase (EC 1.5.99), encoded by WP_076526861.1.
- Dihydroxyacetone phosphate + Iminoaspartate => 2 H2O + Phosphate + Quinolinate in the cytosol. Quinolinate synthase (EC 2.5.1.72), encoded by WP_076526862.1.
- 2 H+ + 5-Phospho-alpha-D-ribose 1-diphosphate + Quinolinate => CO2 + Nicotinate D-ribonucleotide + Diphosphate in the cytosol. Nicotinate-nucleotide diphosphorylase (carboxylating) (EC 2.4.2.19), encoded by WP_076526860.1.
- GTP + H2O => Cyclic pyranopterin monophosphate + Diphosphate in the cytosol. Cyclic pyranopterin monophosphate synthase (EC 4.1.99.18), encoded by WP_076522364.1 and WP_076523640.1.
- Cyclic pyranopterin monophosphate + Cu2+ + 2 MoaD Protein with thiocarboxylate => 5 H+ + 2 MoaD Protein with carboxylate + Molybdopterin in the cytosol. Molybdopterin synthase, encoded by WP_076527425.1 and WP_076527426.1.
- ATP + H+ + MoaD Protein with carboxylate => MoaD Protein with bound AMP + Diphosphate in the cytosol. Molybdopterin synthase sulfurylase, encoded by WP_076528188.1.
- IscS with bound sulfur + MoaD Protein with bound AMP + NADH => AMP + IscS sulfur acceptor protein + MoaD Protein with thiocarboxylate + NAD+ in the cytosol. MoaD sulfuration (nadh, assumed), no gene assigned.
- L-Cysteine + IscS sulfur acceptor protein => L-Alanine + IscS with bound sulfur in the cytosol. ISC Cysteine desulfuration, encoded by WP_076528212.1.
- ATP + H+ + Molybdopterin => Adenylated molybdopterin + Diphosphate in the cytosol. Molybdopterin adenylyltransferase (EC 2.7.7.75), encoded by WP_076526212.1.
- Molybdenum cofactor + Adenylated molybdopterin => AMP + Bis-molybdenum cofactor + Cu2+ in the cytosol. Bis-molybdenum cofactor synthase, encoded by WP_076522310.1 or WP_076523643.1.
- Bis-molybdenum cofactor + GTP + H+ => Bis-molybdopterin mono-guanine dinucleotide + Diphosphate in the cytosol. Bis-molybdopterin guanine dinucleotide synthase (single GDP), encoded by WP_076522311.1 or WP_076522312.1 or WP_084202705.1 or (WP_076522311.1 and WP_076522312.1).
- Bis-molybdopterin mono-guanine dinucleotide + GTP + H+ => Bis-molybdopterin guanine dinucleotide + Diphosphate in the cytosol. Bis-molybdopterin guanine dinucleotide synthase, encoded by WP_076522311.1 or WP_076522312.1 or WP_084202705.1 or (WP_076522311.1 and WP_076522312.1).
- 2 H+ + Molybdate + Adenylated molybdopterin => AMP + Cu2+ + H2O + Molybdenum cofactor in the cytosol. Molybdenum cofactor synthase, encoded by WP_076522310.1 or WP_076523643.1.
- D-Ribulose 5-phosphate => 3,4-dihydroxy-2-butanone 4-phosphate + Formate + H+ in the cytosol. 3,4-Dihydroxy-2-butanone-4-phosphate synthase (EC 4.1.99.12), encoded by WP_076522239.1 or WP_076525120.1.
- 4-(1-D-Ribitylamino)-5-aminouracil + 3,4-dihydroxy-2-butanone 4-phosphate => 6,7-Dimethyl-8-(1-D-ribityl)lumazine + 2 H2O + Phosphate in the cytosol. Riboflavin synthase (EC 2.5.1.78), encoded by WP_076525118.1 or (WP_076525118.1 and WP_076525124.1).
- 2 6,7-Dimethyl-8-(1-D-ribityl)lumazine => 4-(1-D-Ribitylamino)-5-aminouracil + Riboflavin in the cytosol. Riboflavin synthase (EC 2.5.1.9), encoded by WP_076525118.1 or WP_076525124.1 or (WP_076525118.1 and WP_076525124.1).
- ATP + Riboflavin => ADP + FMN + H+ in the cytosol. Riboflavin kinase (EC 2.7.1.26), encoded by WP_076524158.1.
- ATP + FMN + H+ => FAD + Diphosphate in the cytosol. FMN adenylyltransferase (EC 2.7.7.2), encoded by WP_076524158.1.
- FMN + H+ + NADH => Reduced FMN + NAD+ in the cytosol. FMN reductase (EC 1.5.1.42), encoded by WP_076522455.1 or WP_076528179.1.
- FMN + H+ + NADPH => Reduced FMN + NADP+ in the cytosol. FMN reductase (EC 1.5.1.39), encoded by WP_076522455.1.
- D-Erythrose 4-phosphate + H2O + NAD+ <=> 4-Phospho-D-erythronate + 2 H+ + NADH in the cytosol. Erythrose 4-phosphate dehydrogenase (EC 1.2.1.72), encoded by WP_076525591.1.
- 4-Phospho-D-erythronate + NAD+ <=> H+ + NADH + 2-Oxo-3-hydroxy-4-phosphobutanoate in the cytosol. Erythronate 4-phosphate (4per) dehydrogenase (EC 1.1.1.290), no gene assigned.
- ATP + GDP => AMP + H+ + Guanosine 3',5'-bis(diphosphate) in the cytosol. GDP diphosphokinase (EC 2.7.6.5), encoded by WP_076523111.1.
- H2O + Guanosine 3',5'-bis(diphosphate) => GDP + Diphosphate in the cytosol. Guanosine-3',5'-bis(diphosphate) 3'-diphosphatase (EC 3.1.7.2), encoded by WP_076523111.1.
- Reduced glutathione + H2O => Cys-Gly + L-Glutamate in the periplasm. Glutathione hydralase (periplasmic) (EC 3.4.19, 3.4.19.13), encoded by WP_076528554.1.
- GTP + H2O => 2-Amino-4-hydroxy-6-(erythro-1,2,3-trihydroxypropyl)dihydropteridine triphosphate + Formate + H+ in the cytosol. GTP cyclohydrolase I (EC 3.5.4.16), encoded by WP_076524345.1 or WP_076527124.1.
- 2-Amino-4-hydroxy-6-(erythro-1,2,3-trihydroxypropyl)dihydropteridine triphosphate + H2O => Dihydroneopterin monophosphate + H+ + Diphosphate in the cytosol. Dihydroneopterin triphosphate pyrophosphatase (EC 3.6.1.67), encoded by WP_076526165.1 or WP_076527194.1 or WP_076527969.1.
- Dihydroneopterin monophosphate + H2O => Dihydroneopterin + Phosphate in the cytosol. Dihydroneopterin monophosphate dephosphorylase (EC 3.6.1.-), encoded by WP_076527194.1 or WP_076527969.1.
- Dihydroneopterin <=> 6-hydroxymethyl dihydropterin + Glycolaldehyde in the cytosol. Dihydroneopterin aldolase reversible (EC 4.1.2.25), encoded by WP_076522439.1.
- 6-hydroxymethyl dihydropterin + ATP => 6-hydroxymethyl-dihydropterin pyrophosphate + AMP + H+ in the cytosol. 6-hydroxymethyl-dihydropterin pyrophosphokinase (EC 2.7.6.3), encoded by WP_076523107.1.
- GTP + 3 H2O => 2,5-Diamino-6-(ribosylamino)-4-(3H)-pyrimidinone 5'-phosphate + Formate + 2 H+ + Diphosphate in the cytosol. GTP cyclohydrolase II (25drapp) (EC 3.5.4.25), encoded by WP_076522239.1 or WP_076525120.1.
- 2,5-Diamino-6-(ribosylamino)-4-(3H)-pyrimidinone 5'-phosphate + H+ + H2O => 5-Amino-6-(5'-phosphoribosylamino)uracil + Ammonium in the cytosol. Diaminohydroxyphosphoribosylaminopryrimidine deaminase (25drapp) (EC 3.5.4.26), encoded by WP_076525129.1.
- 5-Amino-6-(5'-phosphoribosylamino)uracil + H+ + NADPH => 5-Amino-6-(5'-phosphoribitylamino)uracil + NADP+ in the cytosol. 5-amino-6-(5-phosphoribosylamino)uracil reductase (EC 1.1.1.193), encoded by WP_076525129.1.
- 5-Amino-6-(5'-phosphoribitylamino)uracil + H2O => 4-(1-D-Ribitylamino)-5-aminouracil + Phosphate in the cytosol. Pyrimidine phosphatase (EC 3.1.3.-), no gene assigned.
- ATP + GTP => AMP + Guanosine 3'-diphosphate 5'-triphosphate + H+ in the cytosol. GTP diphosphokinase (EC 2.7.6.5), encoded by WP_076523111.1.
- Guanosine 3'-diphosphate 5'-triphosphate + H2O => GTP + Diphosphate in the cytosol. Guanosine 3'-diphosphate 5'-triphosphate 3'-diphosphatase (EC 3.1.7.2), encoded by WP_076523111.1.
- 4-Amino-5-hydroxymethyl-2-methylpyrimidine + ATP => 4-Amino-2-methyl-5-phosphomethylpyrimidine + ADP + H+ in the cytosol. Hydroxymethylpyrimidine kinase (ATP) (EC 2.7.1.49), encoded by WP_076524427.1 or WP_076525157.1 or WP_076525503.1.
- Chorismate <=> Isochorismate in the cytosol. Isochorismate synthase (EC 5.4.4.2), no gene assigned.
- H2O + Isochorismate => 2,3-Dihydro-2,3-dihydroxybenzoate + Pyruvate in the cytosol. Isochorismatase (EC 3.3.2.1), no gene assigned.
- 2,3-Dihydro-2,3-dihydroxybenzoate + NAD+ <=> 2,3-Dihydroxybenzoate + H+ + NADH in the cytosol. 2,3-dihydro-2,3-dihydroxybenzoate dehydrogenase (EC 1.3.1.28), encoded by WP_076525562.1 or WP_076526391.1 or WP_076528245.1.
- 2,3-Dihydroxybenzoate + ATP + H+ => (2,3-Dihydroxybenzoyl)adenylate + Diphosphate in the cytosol. 2,3-dihydroxybenzoate adenylate synthase (EC 2.7.7.58), no gene assigned.
- 3 (2,3-Dihydroxybenzoyl)adenylate + 3 L-seryl-AMP => 6 AMP + Enterochelin + 9 H+ in the cytosol. Enterochelin synthase, encoded by WP_076525096.1.
- 3-Methyl-2-oxobutanoate + H2O + 5,10-Methylenetetrahydrofolate => 2-Dehydropantoate + 5,6,7,8-Tetrahydrofolate in the cytosol. 3-methyl-2-oxobutanoate hydroxymethyltransferase (EC 2.1.2.11), encoded by WP_076524469.1.
- 2-Dehydropantoate + H+ + NADPH => NADP+ + (R)-Pantoate in the cytosol. 2-dehydropantoate 2-reductase (EC 1.1.1.169), encoded by WP_076522683.1 or WP_076527418.1.
- Beta-Alanine + ATP + (R)-Pantoate => AMP + H+ + (R)-Pantothenate + Diphosphate in the cytosol. Pantothenate synthase (EC 6.3.2.1), encoded by WP_076524471.1.
- ATP + (R)-Pantothenate => D-4'-Phosphopantothenate + ADP + H+ in the cytosol. Pantothenate kinase (EC 2.7.1.33), encoded by WP_076523007.1.
- D-4'-Phosphopantothenate + CTP + L-Cysteine => N-((R)-4-Phosphopantothenoyl)-L-cysteine + CMP + H+ + Diphosphate in the cytosol. Phosphopantothenate-cysteine ligase (EC 6.3.2.5), encoded by WP_076528210.1.
- N-((R)-4-Phosphopantothenoyl)-L-cysteine + H+ => CO2 + Pantetheine 4'-phosphate in the cytosol. Phosphopantothenoylcysteine decarboxylase (EC 4.1.1.36), encoded by WP_076528210.1.
- ATP + H+ + Pantetheine 4'-phosphate => Dephospho-CoA + Diphosphate in the cytosol. Pantetheine-phosphate adenylyltransferase (EC 2.7.7.3), encoded by WP_076525560.1.
- ATP + Dephospho-CoA => ADP + CoA + H+ in the cytosol. Dephospho-CoA kinase (EC 2.7.1.24), encoded by WP_076522191.1.
- H2O + NAD+ => AMP + 2 H+ + NMN in the cytosol. NAD diphosphatase (EC 3.6.1.9), encoded by WP_076525467.1.
- ATP + NAD+ => ADP + H+ + NADP+ in the cytosol. NAD kinase (EC 2.7.1.23), encoded by WP_076525076.1.
- ATP + Deamino-NAD+ + Ammonium => AMP + H+ + NAD+ + Diphosphate in the cytosol. NAD synthase (nh3) (EC 6.3.1.5), encoded by WP_076527587.1.
- H2O + NMN => Phosphate + N Ribosylnicotinamide C11H15N2O5 in the extracellular space. Nmn hydrolysis (EC 3.1.3.5), encoded by WP_076527989.1.
- H2O + Nicotinamide => Nicotinate + Ammonium in the cytosol. Nicotinamidase (EC 3.5.1.19), encoded by WP_076523647.1.
- ATP + H2O + Nicotinate + 5-Phospho-alpha-D-ribose 1-diphosphate => ADP + Nicotinate D-ribonucleotide + Phosphate + Diphosphate in the cytosol. Nicotinic acid mononucleotide pyrophosphorylase (EC 6.3.4.21), encoded by WP_076523649.1.
- O-Succinylbenzoyl-CoA => CoA + 1,4-Dihydroxy-2-naphthoate in the cytosol. Naphthoate synthase (EC 4.1.3.36), encoded by WP_076527048.1.
- ATP + Pyridoxal => ADP + H+ + Pyridoxal 5'-phosphate in the cytosol. Pyridoxal kinase (EC 2.7.1.35), encoded by WP_076525503.1.
- ATP + Pyridoxine => ADP + H+ + Pyridoxine 5'-phosphate in the cytosol. Pyridoxine kinase (EC 2.7.1.35), encoded by WP_076525503.1.
- ATP + N Ribosylnicotinamide C11H15N2O5 => ADP + H+ + NMN in the cytosol. Ribosylnicotinamide kinase (EC 2.7.1.22), encoded by WP_076525781.1.
- ATP + H+ + L-Serine <=> Diphosphate + L-seryl-AMP in the cytosol. (L-seryl)adenylate synthase, encoded by WP_084203330.1.

Genes: WP_076527344.1, WP_076528616.1, WP_076524737.1, WP_076523681.1, WP_076526023.1, WP_076525078.1, WP_076522360.1, WP_076526731.1, WP_076528181.1, WP_076525129.1, WP_076526861.1, WP_076522310.1, WP_076523643.1, WP_076522311.1, WP_076522312.1, WP_084202705.1, WP_084203045.1, WP_076522364.1, WP_076523640.1, WP_076526046.1, WP_076522200.1, WP_076522239.1, WP_076525120.1, WP_076525562.1, WP_076526391.1, WP_076528245.1, WP_076522468.1, WP_076522439.1, WP_084202857.1, WP_076527213.1, WP_076527376.1, WP_076523212.1, WP_076528126.1, WP_076527194.1, WP_076527969.1, WP_076526165.1, WP_076522191.1, WP_076522683.1, WP_076527418.1, WP_076525672.1, WP_076527212.1, WP_076525591.1, WP_076525096.1, WP_076522208.1, WP_076526184.1, WP_076524158.1, WP_076522455.1, WP_076528179.1, WP_076523997.1, WP_076523111.1, WP_076523170.1, WP_076527277.1, WP_076525700.1, WP_076528554.1, WP_076528206.1, WP_076524345.1, WP_076527124.1, WP_076522430.1, WP_076524747.1, WP_076526284.1, WP_076524427.1, WP_076525157.1, WP_076525503.1, WP_076523107.1, WP_076528212.1, WP_076527098.1, WP_076524355.1, WP_076524469.1, WP_076526212.1, WP_076527425.1, WP_076527426.1, WP_076528188.1, WP_076525467.1, WP_076525076.1, WP_076527587.1, WP_076523649.1, WP_076527989.1, WP_076523647.1, WP_076526860.1, WP_076527048.1, WP_076522361.1, WP_076524471.1, WP_076525447.1, WP_076525875.1, WP_076525244.1, WP_076527251.1, WP_076523007.1, WP_076526019.1, WP_076528210.1, WP_076522193.1, WP_076527135.1, WP_076525560.1, WP_076526862.1, WP_076525118.1, WP_076525124.1, WP_076525781.1, WP_084203330.1, WP_076522211.1, WP_076524966.1, WP_076528187.1, WP_076528252.1, WP_076525668.1, WP_076526282.1

Subsystem: Cofactor and Prosthetic Group Biosynthesis